Organism: Granulosicoccus antarcticus IMCC3135. Proteins placed by automatic annotation (unreviewed entries).

Sub-pathway: protoheme from protoporphyrin-IX
Step 1 of 1: protoporphyrin ferrochelatase (EC 4.98.1.1); coproporphyrin ferrochelatase (EC 4.99.1.9). Genes: hemH (IMCC3135_01445, A0A2Z2NKJ8)
  heme b + 2 H(+) = protoporphyrin IX + Fe(2+) [RHEA:22584]
  Fe-coproporphyrin III + 2 H(+) = coproporphyrin III + Fe(2+) [RHEA:49572]

Pathway: protoheme biosynthesis (porphyrin-containing compound metabolism) in Granulosicoccus antarcticus IMCC3135.
